indole-3-acetate biosynthesis I

Organism: Zostera marina
Source: ZmarinaCyc enzyme list, placed on PMN pathways by enzyme name (computationally predicted pathway/genome database)

Steps:
1. L-tryptophan + pyruvate <=> L-alanine + (indol-3-yl)pyruvate (EC 2.6.1.99; RXN-10139)
   no enzyme is linked to this step in the database
2. (indol-3-yl)pyruvate + NADPH + dioxygen + H+ => (indol-3-yl)acetate + CO2 + NADP+ + H2O (EC 1.14.13.168; RXNDQC-2)
   enzyme: indole-3-pyruvate monooxygenase, encoded by Zosma01g29810, Zosma05g07370, Zosma05g11790, Zosma02g06810, Zosma05g27350, Zosma06g02500, Zosma04g15320, Zosma04g25860, Zosma01g06000, Zosma01g06240

Genes (10): Zosma01g29810, Zosma05g07370, Zosma05g11790, Zosma02g06810, Zosma05g27350, Zosma06g02500, Zosma04g15320, Zosma04g25860, Zosma01g06000, Zosma01g06240

Identifier: PWYDQC-4
Synonyms: auxin biosynthesis; IPA auxin biosynthesis; IAA biosynthesis I; indole-3-acetic acid biosynthesis I
Pathway class: Auxin Biosynthesis
Evidence in the reference record: computational

Summary (from the reference record of this pathway):
The phytohormone family of auxins regulates many plant biological processes including cell division, elongation, differentiation, root initiation, tropic responses, flowering, fruit ripening, and senescence [PMID 15749753]. Indole-3-acetic acid (IAA) is the most abundant natural plant auxin. This is the main tryptophan-dependent pathway for auxin biosynthesis in Arabidopsis thaliana and most likely other plants as well [PMID 22025724, 22155950]. Prior to the work of [PMID 22025724], each of the 2 reactions in this pathway were believed to participate in separate tryptophan-dependent pathways for auxin synthesis, one involving indole-3-pyruvate (IPA) and one involving a tryptamine intermediate (see indole-3-acetate biosynthesis II for a diagram that integrates the various pathway that have been suggested for IAA biosynthesis). However, it has now been shown that both enzymes participate in a simple pathway that generates indole-3-acetate from L-tryptophan in two steps [PMID 22025724]. Studies of Arabidopsis mutants indicate that indole acetaldehyde, previously considered an intermediate in the conversion of IPA to IAA, is not formed [PMID 22025724]. The pathway has been confirmed in several ways, including expression of the Arabidopsis YUC2 protein in E coli [PMID 22025724]. Mutations in the orthologous maize genes spi1 and vt2 greatly reduce auxin levels and have severe phenotypes, indicating that this pathway is important in maize as well [PMID 18799737, 21335375]. Double spi1/vt2 mutants have the same reduction in auxin levels as the vt2 single mutant, supporting the conclusion that these genes function in the same pathway [PMID 21335375].
